A KEGG organism pathway
Organism: Candidatus Nanopelagicus abundans (Prokaryotes > Bacteria > Actinomycetota > Nanopelagicus)
Derived from the reference map by orthology, which does not show that the pathway is active here.
Only part of this genome's gene assignments is listed here.

[Genes]
* B1sIIB91_00490: preprotein translocase subunit SecE [K03073]

Name of this pathway: Bacterial secretion system - Candidatus Nanopelagicus abundans
KEGG pathway nab03070
Class: Environmental Information Processing > Membrane transport
